Protoporphyrin-IX biosynthesis in Thermus thermamylovorans

Class: Porphyrin-containing compound metabolism. Proteins placed by automatic annotation (unreviewed entries).

Sub-pathway: 5-aminolevulinate from L-glutamyl-tRNA(Glu)
Step 1 of 2: glutamyl-tRNA reductase (EC 1.2.1.70). Genes: hemA (ETP66_08620, A0A4Q9B0G1)
  (S)-4-amino-5-oxopentanoate + tRNA(Glu) + NADP(+) = L-glutamyl-tRNA(Glu) + NADPH + H(+) [RHEA:12344]
Step 2 of 2: glutamate-1-semialdehyde 2,1-aminomutase (EC 5.4.3.8). Genes: hemL (ETP66_02565, A0A4Q9B635)
  (S)-4-amino-5-oxopentanoate = 5-aminolevulinate [RHEA:14265]

Sub-pathway: coproporphyrinogen-III from 5-aminolevulinate
Step 1 of 4: porphobilinogen synthase (EC 4.2.1.24). Genes: hemB (ETP66_08800, A0A4Q9AZZ9)
  2 5-aminolevulinate = porphobilinogen + 2 H2O + H(+) [RHEA:24064]
Step 3 of 4: uroporphyrinogen-III synthase (EC 4.2.1.75). Genes: ETP66_08615 (A0A4Q9B1Y1)
  hydroxymethylbilane = uroporphyrinogen III + H2O [RHEA:18965]
Step 4 of 4: uroporphyrinogen decarboxylase (EC 4.1.1.37). Genes: hemE (ETP66_08040, A0A4Q9B381)
  uroporphyrinogen III + 4 H(+) = coproporphyrinogen III + 4 CO2 [RHEA:19865]
